Pathway: Quorum sensing - Pseudomonas sessilinigenes
KEGG pathway psep02024
Organism: Pseudomonas sessilinigenes (Prokaryotes > Bacteria > other Gammaproteobacteria > Pseudomonas)
The steps and any description are KEGG's general ones. This genome's genes are matched to them by orthology.
Class: Cellular Processes > Cellular community - prokaryotes

Quorum sensing (QS) is a regulatory system that allows bacteria to share information about cell density and adjust gene expression accordingly. All QS bacteria produce and release chemical signal molecules called autoinducers (AIs) that increase in concentration as a function of cell density. The most commonly studied AIs belong to one of the following three categories: acylated homoserine lactones, also referred to as AI-1, used by Gram-negative bacteria; peptide signals, used by Gram-positive bacteria; and AI-2, used by both Gram-negative and Gram-positive bacteria. QS can be divided into at least 4 steps: production of AIs by the bacterial cell; release of AIs, either actively or passively, into the surrounding environment; recognition of AIs by specific receptors; and leading to changes in gene regulation once they exceed a threshold concentration. The processes controlled by QS include virulence, competence, conjugation, antibiotic production, motility, sporulation, and biofilm formation.

[Interactions and regulation (reference wiring, genes placed by orthology)]
- C4K39_1927 [rhlI]/C4K39_3103 [rhlI] is linked to C4K39_3102 [rhlR] via N-Butyryl-L-homoserine lactone.
- C4K39_3102 [rhlR] represses expression of C4K39_4042 [trpE]/C4K39_5025 [trpE] and C4K39_4043 [trpG]/C4K39_5026 [trpG].
- C4K39_3102 [rhlR] induces expression of C4K39_1927 [rhlI]/C4K39_3103 [rhlI] and C4K39_3102 [rhlR].
- C4K39_3102 [rhlR] induces expression of C4K39_3100 [phzA_B]/C4K39_3101 [phzA_B], C4K39_3099 [aroF] group (C4K39_3099 [aroF], C4K39_5544 [aroF], C4K39_6174 [aroF], C4K39_6192 [aroF]), C4K39_3098 [phzD], C4K39_3097 [phzE], C4K39_3096 [phzF] and C4K39_3095 [phzG].
- C4K39_5805 [qseC]/C4K39_6100 [qseC] activates C4K39_5804 [qseB]/C4K39_6101 [qseB] and C4K39_3305 [kdpE]/C4K39_6211 [kdpE] by phosphorylation.
- C4K39_4597 [expR] induces expression of C4K39_4597 [expR].
- C4K39_4597 [expR] represses expression of C4K39_4597 [expR].
- C4K39_0210 [crp]/C4K39_1584 [crp]/C4K39_4047 [crp] induces expression of C4K39_0083 [zur].
- C4K39_2182 [toxJ]/C4K39_4957 [toxJ] induces expression of C4K39_4154 [ribA], C4K39_4146 [ribD], C4K39_0696 [TC.BAT2] group (C4K39_0696 [TC.BAT2], C4K39_1047 [TC.BAT2], C4K39_5765 [TC.BAT2], C4K39_5766 [TC.BAT2]) and C4K39_1019 [oprM] group (C4K39_1019 [oprM], C4K39_1384 [oprM], C4K39_2559 [oprM], C4K39_2917 [oprM], C4K39_4956 [oprM], C4K39_5215 [oprM], C4K39_5872 [oprM], C4K39_6015 [oprM]).

[Genes]
- C4K39_0561: RNA-binding protein Hfq [K03666]
- C4K39_4042: Anthranilate synthase, aminase component [K01657; EC 4.1.3.27]
- C4K39_5025: Anthranilate synthase, aminase component [K01657; EC 4.1.3.27]
- C4K39_4043: anthranilate synthase, component II [K01658; EC 4.1.3.27]
- C4K39_5026: Anthranilate synthase, amidotransferase component [K01658; EC 4.1.3.27]
- C4K39_1927: hypothetical protein [K13061; EC 2.3.1.184]
- C4K39_3103: Autoinducer synthesis protein LuxI [K13061; EC 2.3.1.184]
- C4K39_3102: transcriptional regulator, LuxR autoinducer regulated family [K18099]
- C4K39_3100: Phenazine biosynthesis protein PhzB [K20260]
- C4K39_3101: Phenazine biosynthesis protein PhzA [K20260]
- C4K39_3099: 2-keto-3-deoxy-D-arabino-heptulosonate-7-phosphate synthase II PhzC [K01626; EC 2.5.1.54]
- C4K39_5544: 2-keto-3-deoxy-D-arabino-heptulosonate-7-phosphate synthase I alpha [K01626; EC 2.5.1.54]
- C4K39_6174: 2-keto-3-deoxy-D-arabino-heptulosonate-7-phosphate synthase II [K01626; EC 2.5.1.54]
- C4K39_6192: 2-keto-3-deoxy-D-arabino-heptulosonate-7-phosphate synthase I alpha [K01626; EC 2.5.1.54]
- C4K39_3098: 2-amino-2-deoxy-isochorismate hydrolase PhzD [K20261; EC 3.3.2.15]
- C4K39_3097: 2-Amino-2-deoxy-isochorismate synthase PhzE [K13063; EC 2.6.1.86]
- C4K39_3096: Trans-2,3-dihydro-3-hydroxyanthranilate isomerase PhzF [K06998; EC 5.3.3.17]
- C4K39_3095: Pyridoxamine 5'-phosphate oxidase PhzG [K20262; EC 1.10.3.16]
- C4K39_5805: Sensory histidine kinase QseC [K07645; EC 2.7.13.3]
- C4K39_6100: Putative two-component sensor [K07645; EC 2.7.13.3]
- C4K39_5804: Two-component system response regulator QseB [K07666]
- C4K39_6101: Transcriptional regulatory protein qseB [K07666]
- C4K39_3305: DNA-binding response regulator KdpE [K07667]
- C4K39_6211: DNA-binding response regulator KdpE [K07667]
- C4K39_4985: hypothetical protein [K11530; EC 5.3.1.32]
- C4K39_4987: hypothetical protein [K11530; EC 5.3.1.32]
- C4K39_0346: ABC transporter, binding protein [K02055]
- C4K39_2729: Spermidine/putrescine-binding periplasmic protein [K02055]
- C4K39_4036: Spermidine/putrescine import ABC transporter substrate-binding protein PotD [K02055]
- C4K39_5472: Spermidine/putrescine import ABC transporter substrate-binding protein PotD [K02055]
- C4K39_6317: ABC transporter, substrate-binding protein [K02055]
- C4K39_0344: Spermidine Putrescine ABC transporter permease component potC [K02053]
- C4K39_4038: Spermidine/putrescine import ABC transporter permease protein PotC [K02053]
- C4K39_6320: ABC transporter, permease protein [K02053]
- C4K39_0345: Spermidine/putrescine import ABC transporter permease protein PotB [K02054]
- C4K39_4037: Spermidine/putrescine import ABC transporter permease protein PotB [K02054]
- C4K39_6319: ABC transporter, permease protein [K02054]
- C4K39_0347: Putrescine transport ATP-binding protein PotA [K02052]
- C4K39_4035: Spermidine/putrescine import ABC transporter ATP-binding protein PotA [K02052]
- C4K39_6321: ABC transporter, ATP-binding protein [K02052]
- C4K39_0591: Branched-chain amino acid ABC transporter, amino acid-binding protein [K01999]
- C4K39_1360: High-affinity leucine-specific transport system, periplasmic binding protein LivK [K01999]
- C4K39_3954: putative regulatory protein [K01999]
- C4K39_5507: High-affinity leucine-specific transport system, periplasmic binding protein LivK [K01999]
- C4K39_0592: High-affinity branched-chain amino acid transport system permease protein LivH [K01997]
- C4K39_1359: High-affinity branched-chain amino acid transport system permease protein LivH [K01997]
- C4K39_0593: Branched-chain amino acid transport system permease protein LivM [K01998]
- C4K39_1358: Branched-chain amino acid transport system permease protein LivM [K01998]
- C4K39_0594: Branched-chain amino acid transport ATP-binding protein LivG [K01995]
- C4K39_1357: Branched-chain amino acid transport ATP-binding protein LivG [K01995]
- C4K39_0595: Branched-chain amino acid transport ATP-binding protein LivF [K01996]
- C4K39_1356: Branched-chain amino acid transport ATP-binding protein LivF [K01996]
- C4K39_4597: Two-component transcriptional response regulator, LuxR family [K19734]
- C4K39_1817: Long-chain-fatty-acid--CoA ligase [K01897; EC 6.2.1.3]
- C4K39_3007: Long-chain-fatty-acid--CoA ligase [K01897; EC 6.2.1.3]
- C4K39_3278: Long-chain-fatty-acid--CoA ligase [K01897; EC 6.2.1.3]
- C4K39_3279: Long-chain-fatty-acid--CoA ligase [K01897; EC 6.2.1.3]
- C4K39_0210: Transcriptional regulator, Crp/Fnr family [K10914]
- C4K39_1584: Cyclic nucleotide-binding protein [K10914]
- C4K39_4047: Cyclic AMP receptor protein [K10914]
- C4K39_0083: Zinc uptake regulation protein Zur [K09823]
- C4K39_2182: Transcriptional regulator, LuxR family [K20330]
- C4K39_4957: Transcriptional regulator, LuxR family [K20330]
- C4K39_4154: GTP cyclohydrolase II [K01497; EC 3.5.4.25]
- C4K39_4146: Diaminohydroxyphosphoribosylaminopyrimidine deaminase [K11752; EC 3.5.4.26, 1.1.1.193]
- C4K39_0696: Integral membrane protein [K09936]
- C4K39_1047: Integral membrane protein [K09936]
- C4K39_5765: hypothetical protein [K09936]
- C4K39_5766: hypothetical protein [K09936]
- C4K39_1019: Tetrapartite efflux system, outer membrane factor lipoprotein FusA-like [K18139]
- C4K39_1384: Multidrug efflux system, outer membrane factor lipoprotein OprM [K18139]
- C4K39_2559: hypothetical protein [K18139]
- C4K39_2917: Efflux transport system, outer membrane factor (OMF) lipoprotein [K18139]
- C4K39_4956: Multidrug efflux system, outer membrane factor lipoprotein OprM [K18139]
- C4K39_5215: Outer membrane factor (OMF) lipoprotein associated wth MdtABC efflux system [K18139]
- C4K39_5872: Outer membrane factor (OMF) lipoprotein associated wth EmrAB-OMF efflux system [K18139]
- C4K39_6015: Efflux transport system, outer membrane factor (OMF) lipoprotein [K18139]
- C4K39_0803: Dipeptide-binding ABC transporter, periplasmic substrate-binding component [K02035]
- C4K39_0799: Putative glutathione transporter, permease component [K02033]
- C4K39_0800: Dipeptide transport system permease protein DppC [K02034]
- C4K39_0801: Oligopeptide transport ATP-binding protein OppD [K02031]
- C4K39_0802: Oligopeptide transport ATP-binding protein OppF [K02032]
- C4K39_3438: Inner membrane protein translocase component YidC, long form [K03217]
- C4K39_4071: Protein translocase subunit SecE [K03073]
- C4K39_4104: Protein translocase subunit SecY [K03076]
- C4K39_4654: Preprotein translocase subunit YajC [K03210]
- C4K39_4845: Protein translocase subunit SecA [K03070; EC 7.4.2.8]
- C4K39_3807: Signal recognition particle receptor FtsY [K03110]
- C4K39_0384: Protein-export protein SecB (maintains pre-export unfolded state) [K03071]
- C4K39_1097: Signal recognition particle protein Ffh [K03106; EC 3.6.5.4]
- C4K39_4951: Phospholipase C [K01114; EC 3.1.4.3]
- C4K39_5144: Phospholipase C [K01114; EC 3.1.4.3]

[Compounds on the reference map, across all species]
Oxygen; Orthophosphate; Sulfate; Succinate semialdehyde; 4-Aminobutanoate; L-Noradrenaline; L-Adrenaline; L-Fucose; N-Butyryl-L-homoserine lactone; N-(3-Oxooctanoyl)homoserine lactone; N-Heptanoylhomoserine lactone; N-(3-Hydroxy-7-cis-tetradecenoyl)homoserine lactone; 2-Heptyl-3-hydroxy-quinolone; AI-2; 3',5'-Cyclic diGMP; CAI-1; N-Acyl-L-homoserine lactone; cis-11-Methyl-2-dodecenoic acid; 2-Heptyl-4(1H)-quinolone; N-(4-Coumaroyl)-L-homoserine lactone; (4S)-4-Hydroxy-5-phosphooxypentane-2,3-dione; N-(3-Hydroxybutanoyl)-L-homoserine lactone; N-Hexanoyl-L-homoserine lactone; N-(3-Oxohexanoyl)-L-homoserine lactone; N-Octanoyl-L-homoserine lactone; N-3-Hydroxyoctanoyl-L-homoserine lactone; N-3-Oxo-dodecanoyl-L-homoserine lactone; cis-2-Dodecenoic acid; AIP-1; CSP; CSP; Blp; SHP2; SHP3; cCF10; iCF10; cAD1; iAD1; ComX pheromone; PhrA pentapeptide; PhrC pentapeptide; PhrE pentapeptide; PhrF pentapeptide; PhrG pentapeptide; PhrH pentapeptide; PhrK pentapeptide; NprX peptide; PapR peptide; AIP-2; AIP-3; AIP-4; AgrD peptide; AgrD1 peptide; GBAP; R-THMF

[Related pathways]
- Phenazine biosynthesis; Flagellar assembly
